MapMan bin: Protein modification > glycosylation > C-linked glycosylation > C-glucosyltransferase (CGT)
Species: Petunia axillaris
Database: MapMan bin assignment (PLAZA 5.0)
Identifier: 18.1.3.1
Parent bin: Protein modification > glycosylation > C-linked glycosylation

Genes assigned to this bin (1):
- Peaxi162Scf00166g00826
